Pathway: Starch and sucrose metabolism - Neisseria lisongii
KEGG pathway nls00500
Organism: Neisseria lisongii (Prokaryotes > Bacteria > Betaproteobacteria > Neisseria)
Derived from the reference map by orthology, which does not show that the pathway is active here.
Class: Metabolism > Carbohydrate metabolism

Reactions:
  D-Glucose 1-phosphate => UDP-glucose. UTP + D-Glucose 1-phosphate <=> Diphosphate + UDP-glucose (R00289, EC 2.7.7.9). Catalysed by UTP--glucose-1-phosphate uridylyltransferase: galU (PJU73_09320).
  D-Glucose 1-phosphate <=> D-Glucose 6-phosphate (R08639, EC 5.4.2.2). Catalysed by phosphomannomutase / phosphoglucomutase: PJU73_03550.
  D-Glucose => D-Glucose 6-phosphate. ATP + D-Glucose <=> ADP + D-Glucose 6-phosphate (R00299, EC 2.7.1.2). Catalysed by glucokinase: PJU73_05090.
  D-Glucose 6-phosphate <=> D-Fructose 6-phosphate (R00771, EC 5.3.1.9). Catalysed by glucose-6-phosphate isomerase: pgi (PJU73_09410).
